A KEGG organism pathway
Organism: Streptococcus toyakuensis (Prokaryotes > Bacteria > Bacilli > Streptococcus)
Derived from the reference map by orthology, which does not show that the pathway is active here.

Reactions
- D-Glucose 1-phosphate <=> D-Glucose 6-phosphate (R08639, EC 5.4.2.2). Catalysed by phosphoglucomutase: pgmA (STYK_11610).
- 1D-myo-Inositol 3-phosphate => myo-Inositol. 1D-myo-Inositol 3-phosphate + H2O <=> myo-Inositol + Orthophosphate (R01187, EC 3.1.3.25). Catalysed by myo-inositol-1(or 4)-monophosphatase: STYK_06630.
- D-Glucose => D-Glucose 6-phosphate. ATP + D-Glucose <=> ADP + D-Glucose 6-phosphate (R00299, EC 2.7.1.2). Catalysed by glucokinase: glk_2 (STYK_14180).

Name of this pathway: Streptomycin biosynthesis - Streptococcus toyakuensis
KEGG pathway stoy00521
Class: Metabolism > Biosynthesis of other secondary metabolites

Streptomycin is an aminocyclitol-aminoglycoside antibiotic produced by Streptomyces griseus. Streptomycin consists of aminocyclitol (streptidine), 6-deoxyhexose (streptose), and N-methyl-L-glucosamine moieties, which are formed by independent biosynthetic pathways. All of the moieties are derived from D-glucose. The streptidine moiety is synthesized via myo-inositol, which is then oxidized at C-1 and transaminated to give scyllo-inosamine. After phosphorylation, the compound is transamidinated by arginine. The same procedure is repeated at the C-3 position. The streptose moiety is made from D-glucose via a dTDP-glucose pathway. The exact biosynthetic route for the N-methyl-L-glucosamine moiety is unknown, though the biosynthetic gene cluster have been proposed.
